MapMan bin: Vesicle trafficking > post-Golgi trafficking > clathrin coated vesicle (CCV) machinery > TPLATE cargo co-adaptor complex
Species: Utricularia gibba
Database: MapMan bin assignment (PLAZA 5.0)
Identifier: 22.3.1.7
Parent bin: Vesicle trafficking > post-Golgi trafficking > clathrin coated vesicle (CCV) machinery
Child terms with annotated genes: Vesicle trafficking > post-Golgi trafficking > clathrin coated vesicle (CCV) machinery > TPLATE cargo co-adaptor complex > component TPLATE (1); Vesicle trafficking > post-Golgi trafficking > clathrin coated vesicle (CCV) machinery > TPLATE cargo co-adaptor complex > component TML (2); Vesicle trafficking > post-Golgi trafficking > clathrin coated vesicle (CCV) machinery > TPLATE cargo co-adaptor complex > component LOLITA (1); Vesicle trafficking > post-Golgi trafficking > clathrin coated vesicle (CCV) machinery > TPLATE cargo co-adaptor complex > component TWD40 (3); Vesicle trafficking > post-Golgi trafficking > clathrin coated vesicle (CCV) machinery > TPLATE cargo co-adaptor complex > component TASH3 (1); Vesicle trafficking > post-Golgi trafficking > clathrin coated vesicle (CCV) machinery > TPLATE cargo co-adaptor complex > component CAP1/ECA4 (4); Vesicle trafficking > post-Golgi trafficking > clathrin coated vesicle (CCV) machinery > TPLATE cargo co-adaptor complex > component EH (2)

Vesicle trafficking > post-Golgi trafficking > clathrin coated vesicle (CCV) machinery > TPLATE cargo co-adaptor complex > component TPLATE (1):
- unitig_21.g20479

Vesicle trafficking > post-Golgi trafficking > clathrin coated vesicle (CCV) machinery > TPLATE cargo co-adaptor complex > component TML (2):
unitig_899.g14851, unitig_899.g14852

Vesicle trafficking > post-Golgi trafficking > clathrin coated vesicle (CCV) machinery > TPLATE cargo co-adaptor complex > component LOLITA (1):
unitig_747.g21296

Vesicle trafficking > post-Golgi trafficking > clathrin coated vesicle (CCV) machinery > TPLATE cargo co-adaptor complex > component TWD40 (3):
unitig_27.g25323, unitig_699.g19829, unitig_27.g25322

Vesicle trafficking > post-Golgi trafficking > clathrin coated vesicle (CCV) machinery > TPLATE cargo co-adaptor complex > component TASH3 (1):
- unitig_899.g15422

Vesicle trafficking > post-Golgi trafficking > clathrin coated vesicle (CCV) machinery > TPLATE cargo co-adaptor complex > component CAP1/ECA4 (4):
unitig_32.g11525, unitig_32.g10921, unitig_748.g7557, unitig_748.g8219

Vesicle trafficking > post-Golgi trafficking > clathrin coated vesicle (CCV) machinery > TPLATE cargo co-adaptor complex > component EH (2):
- unitig_88.g27776
- unitig_22.g5814
